One subsystem of EMBL GEMs Gelidibacter algens ACAM 536, a genome-scale metabolic model of Gelidibacter algens ACAM 536: 4 reactions and 4 genes.
The model file names no subsystems; reactions are grouped by the subsystem or pathway that their identifiers have in BiGG, VMH, KEGG or MetaCyc, so a group may be only a fragment of its pathway.

1. Adenylate kinase (Inorganic triphosphate), EC 2.7.4.3
   AMP + Inorganic triphosphate ⇌ ADP + Diphosphate  (cytosol)
   Genes: WP_083993891.1

2. CMP deaminase, EC 3.5.4.12
   CMP + H+ + H2O → Ammonium + UMP  (cytosol)
   Genes: WP_066431711.1

3. CTP synthase  NH3, EC 6.3.4.2
   ATP + Ammonium + UTP → ADP + CTP + 2 H+ + Phosphate  (cytosol)
   Genes: WP_066432752.1

4. 5-Methylcytosine aminohydrolase, EC 3.5.4.1
   H+ + H2O + 5-Methylcytosine ⇌ Ammonium + Thymine  (cytosol)
   Genes: WP_066431686.1

Subsystem: Nucleotide Metabolism